# Plekha5
Organism: Rattus norvegicus (translated from human by orthology)
Identifier: E9PTG5

Regulation collected from pathway and interaction resources:
A0A0G2JSI8 regulates transcription of Plekha5 [HTRIdb; PMID 20610535]
E2f4 regulates transcription of Plekha5 [HTRIdb; PMID 17531812]
Binding partners, no direction known: A0A8I5ZL88 [Lit-BM-17, SPIKE; PMID 16713569]; A0A8I6A9Z8 [HuRI, IntAct; PMID 25416956, 32296183]; A6HKV2 [SPIKE; PMID 20936779]; A6I359 [SPIKE; PMID 20936779]; A6J0X7 [SPIKE; PMID 20936779]; Atn1 [Lit-BM-17, SPIKE; PMID 16713569, 17145710]; Atxn1 [Lit-BM-17, SPIKE; PMID 16713569, 17145710]; Ccdc186 [SPIKE; PMID 20936779]; Ccdc88b [SPIKE; PMID 20936779]; Cep250 [SPIKE; PMID 20936779]; Cep350 [SPIKE; PMID 20936779]; Des [SPIKE; PMID 20936779]; Extl3 [SPIKE; PMID 20936779]; Kansl1 [SPIKE; PMID 20936779]; Krt20 [SPIKE; PMID 20936779]; Ktn1 [SPIKE; PMID 20936779]; Max [SPIKE; PMID 20936779]; Plec [SPIKE; PMID 20936779]; Ppp1r13b [SPIKE; PMID 20936779]; Prom1 [SPIKE; PMID 20936779]; Sh3bp5l [SPIKE; PMID 20936779]; Sptan1 [SPIKE; PMID 20936779]; Ywhag [HINT, HPRD; PMID 33961781, 35271311, 36931259, 15324660]